Organism: Prunus avium. Proteins placed by automatic annotation (unreviewed entries).

Sub-pathway: L-glutamate from 2-oxoglutarate and L-glutamine (NAD(+) route)
Step 1 of 1: glutamate synthase (NADH) (EC 1.4.1.14). Genes: LOC110767133 (A0A6P5TFZ4)
  2 L-glutamate + NAD(+) = L-glutamine + 2-oxoglutarate + NADH + H(+) [RHEA:13753]

Pathway: L-glutamate biosynthesis via GLT pathway (amino-acid biosynthesis) in Prunus avium.
